Organism: Homo sapiens
Evidence: text mining, prediction, high-throughput screens or automatic expansion of pathway diagrams; not curated as such by hand

Text-mined or predicted regulation:
1. Transcription factors without a cited paper, each regulates transcription of [this gene product]: BACH1, CBX2, E2F5, NFATC1, SMAD5, ZNF639 [ReMap, DoRothEA confidence D]; BCL3, MYC, TCF4, YY1, ZBTB7A [ENCODE-proximal]; CEBPA, CTCF, E2F1, E2F4, FOXP1, HNF4A, MITF, TFAP2C, VDR [PAZAR, DoRothEA confidence D]; ETS1 [HOCOMOCO, PAZAR, DoRothEA confidence C]

Target: COX20
Identifier: Q5RI15
Protein name: Cytochrome c oxidase assembly protein COX20, mitochondrial